NAD biosynthesis in Candidatus Thiodiazotropha CDECU1

Genome GCF_963455295.1 (Gammaproteobacteria); 6 of 9 orthologous groups present.

- NadB, Aspartate oxidase (COG0029; EC 1.4.3.16): R2K28_RS10835 (WP_316364335.1, 539 aa)
  L-aspartate + O2 = iminosuccinate + H2O2
- NadA, Quinolinate synthase (COG0379; EC 2.5.1.72): R2K28_RS04690 (WP_316368220.1, 354 aa)
  iminosuccinate + dihydroxyacetone phosphate = quinolinate + phosphate + 2 H2O + H(+)
- NadC, Nicotinate-nucleotide pyrophosphorylase (COG0157; EC 2.4.2.19): R2K28_RS02865 (WP_316367888.1, 280 aa)
  nicotinate beta-D-ribonucleotide + CO2 + diphosphate = quinolinate + 5-phospho-alpha-D-ribose 1-diphosphate + 2 H(+)
- NadD, Nicotinate mononucleotide adenylyltransferase (COG1057; EC 2.7.7.18): R2K28_RS00530 (WP_316367487.1, 217 aa)
  nicotinate beta-D-ribonucleotide + ATP + H(+) = deamido-NAD(+) + diphosphate
- NadE, NAD+ synthase (COG0171; EC 6.3.1.5): R2K28_RS02995 (WP_316367912.1, 537 aa), R2K28_RS06775 (WP_316368645.1, 331 aa)
  deamido-NAD(+) + NH4(+) + ATP = AMP + diphosphate + NAD(+) + H(+)
- PncC, Nicotinamide mononucleotide deamidase (COG1546; EC 3.5.1.42): R2K28_RS08495 (WP_316369133.1, 166 aa)
  beta-nicotinamide D-ribonucleotide + H2O = nicotinate beta-D-ribonucleotide + NH4(+)
Not found in this genome: PncB (COG1488), NadR (COG1056), NadR3 (COG3172)
